One subsystem of AGORA2 Dyadobacter fermentans DSM 18053, a genome-scale metabolic model of Dyadobacter fermentans DSM 18053, version 2.01: 3 reactions and 1 gene.

reaction | equation | compartment | EC | gene rule | PMID
salicylate,NADH:oxygen oxidoreductase | 4-Hydroxymethylsalicylate + 2 proton + Nicotinamide adenine dinucleotide - reduced + O2 -> 4-Hydroxymethylcatechol + Carbon dioxide + Water + Nicotinamide adenine dinucleotide | cytosol | 1.14.13.1 | g.1690.peg.1608 | -
salicylate,NADH:oxygen oxidoreductase | 2 proton + m-Cresotic acid + Nicotinamide adenine dinucleotide - reduced + O2 -> 4-Methylcatechol + Carbon dioxide + Water + Nicotinamide adenine dinucleotide | cytosol | 1.14.13.1 | g.1690.peg.1608 | -
salicylate,NADH:oxygen oxidoreductase | 3-Methylsalicylate + 2 proton + Nicotinamide adenine dinucleotide - reduced + O2 -> 3-Methylcatechol + Carbon dioxide + Water + Nicotinamide adenine dinucleotide | cytosol | 1.14.13.1 | g.1690.peg.1608 | -

Subsystem: Naphthalene degradation